Organism: Durio zibethinus
Source: MapMan bin assignment (PLAZA 5.0)

Genes assigned to this bin (8):
Duzib150G0075, Duzib132G0374, Duzib268G1745, Duzib251G0378, Duzib168G0006, Duzib052G0004, Duzib248G0061, Duzib248G0586

MapMan bin: Vesicle trafficking > post-Golgi trafficking > clathrin coated vesicle (CCV) machinery > CCV accessory factor activities > adaptor protein (ECA1/2)
Identifier: 22.3.1.8.2
Parent bin: Vesicle trafficking > post-Golgi trafficking > clathrin coated vesicle (CCV) machinery > CCV accessory factor activities
